Organism: Musa acuminata
Source: MapMan bin assignment (PLAZA 5.0)

Protein (1):
Ma06_g20610

Protein (1):
Ma05_g18020

Deubiquitinase (4):
Ma04_g29250 Ma04_g34960 Ma05_g02630 Ma10_g14710

Factor (1):
Ma08_g19430

MapMan bin: DNA damage response > nucleotide excision repair (NER) > transcription-coupled nucleotide excision repair (TC-NER)
Identifier: 14.6.2
Parent bin: DNA damage response > nucleotide excision repair (NER)
Child terms with annotated genes: DNA damage response > nucleotide excision repair (NER) > transcription-coupled nucleotide excision repair (TC-NER) > DNA repair protein (CSA) (1); DNA damage response > nucleotide excision repair (NER) > transcription-coupled nucleotide excision repair (TC-NER) > DNA repair protein (CSB/ERCC6) (1); DNA damage response > nucleotide excision repair (NER) > transcription-coupled nucleotide excision repair (TC-NER) > deubiquitinase (UBP12-13) (4); DNA damage response > nucleotide excision repair (NER) > transcription-coupled nucleotide excision repair (TC-NER) > DNA repair factor (UVSSA) (1)
